# Vitamin B6 metabolism - Paraburkholderia bonniea
KEGG pathway pbon00750
Organism: Paraburkholderia bonniea (Prokaryotes > Bacteria > Betaproteobacteria > Paraburkholderia)
The steps and any description are KEGG's general ones. This genome's genes are matched to them by orthology.
Class: Metabolism > Metabolism of cofactors and vitamins

Pyridoxal phosphate biosynthesis, erythrose-4P => pyridoxal-P (module M00124, partly present):
1) D-Erythrose 4-phosphate <=> 4-Phospho-D-erythronate. Reaction R01825. No gene is listed for this step.
2) 4-Phospho-D-erythronate <=> 2-Oxo-3-hydroxy-4-phosphobutanoate. Reaction R04210. No gene is listed for this step.
3) 2-Oxo-3-hydroxy-4-phosphobutanoate <=> O-Phospho-4-hydroxy-L-threonine. O-Phospho-4-hydroxy-L-threonine + 2-Oxoglutarate <=> 2-Oxo-3-hydroxy-4-phosphobutanoate + L-Glutamate (R05085, EC 2.6.1.52). Catalysed by phosphoserine aminotransferase: serC (QS306_04880).
4) O-Phospho-4-hydroxy-L-threonine => 2-Amino-3-oxo-4-phosphonooxybutyrate. O-Phospho-4-hydroxy-L-threonine + NAD+ <=> 2-Amino-3-oxo-4-phosphonooxybutyrate + NADH + H+ (R05681, EC 1.1.1.262). Catalysed by 4-hydroxythreonine-4-phosphate dehydrogenase: pdxA (QS306_03350).
5) 2-Amino-3-oxo-4-phosphonooxybutyrate => 3-Amino-2-oxopropyl phosphate. 2-Amino-3-oxo-4-phosphonooxybutyrate <=> 3-Amino-2-oxopropyl phosphate + CO2 (R07406, EC 1.1.1.262). Catalysed by 4-hydroxythreonine-4-phosphate dehydrogenase: pdxA.
6) 3-Amino-2-oxopropyl phosphate => Pyridoxine phosphate. 3-Amino-2-oxopropyl phosphate + 1-Deoxy-D-xylulose 5-phosphate <=> Pyridoxine phosphate + Orthophosphate + 2 H2O (R05838, EC 2.6.99.2). Catalysed by pyridoxine 5-phosphate synthase: pdxJ (QS306_10170).
7) Pyridoxine phosphate => Pyridoxal phosphate. Pyridoxine phosphate + Oxygen <=> Hydrogen peroxide + Pyridoxal phosphate (R00278, EC 1.4.3.5). Catalysed by pyridoxamine 5'-phosphate oxidase: pdxH (QS306_11345).

Further reactions:
* O-Phospho-4-hydroxy-L-threonine => 4-Hydroxy-L-threonine. O-Phospho-4-hydroxy-L-threonine + H2O <=> 4-Hydroxy-L-threonine + Orthophosphate (R05086, EC 4.2.3.1). Catalysed by threonine synthase: thrC (QS306_07335).
* Pyridoxal => Pyridoxal phosphate. ATP + Pyridoxal <=> ADP + Pyridoxal phosphate (R00174, EC 2.7.1.35). Catalysed by pyridoxine kinase: pdxY (QS306_07000).
* Pyridoxine <=> Pyridoxal. Pyridoxine + Oxygen <=> Pyridoxal + Hydrogen peroxide (R01711, EC 1.4.3.5). Catalysed by pyridoxamine 5'-phosphate oxidase: pdxH.
* Pyridoxine => Pyridoxine phosphate. ATP + Pyridoxine <=> ADP + Pyridoxine phosphate (R01909, EC 2.7.1.35). Catalysed by pyridoxine kinase: pdxY.
* Pyridoxamine phosphate => Pyridoxal phosphate. Pyridoxamine phosphate + H2O + Oxygen <=> Pyridoxal phosphate + Ammonia + Hydrogen peroxide (R00277, EC 1.4.3.5). Catalysed by pyridoxamine 5'-phosphate oxidase: pdxH.
* Pyridoxamine <=> Pyridoxal. Pyridoxamine + H2O + Oxygen <=> Pyridoxal + Ammonia + Hydrogen peroxide (R01710, EC 1.4.3.5). Catalysed by pyridoxamine 5'-phosphate oxidase: pdxH.
* Pyridoxamine => Pyridoxamine phosphate. ATP + Pyridoxamine <=> ADP + Pyridoxamine phosphate (R02493, EC 2.7.1.35). Catalysed by pyridoxine kinase: pdxY.
